Pathway: Aminoacyl-tRNA biosynthesis - Cyanothece sp. PCC 7425
KEGG pathway cyn00970
Organism: Cyanothece sp. PCC 7425 (Prokaryotes > Bacteria > Cyanobacteriota > Cyanothece)
Projected from a reference pathway through KEGG orthologs, so not all of it need apply to this organism.
Class: Genetic Information Processing > Translation

Reactions
* L-Tyrosine => L-Tyrosyl-tRNA(Tyr). ATP + L-Tyrosine + tRNA(Tyr) <=> AMP + Diphosphate + L-Tyrosyl-tRNA(Tyr) (R02918, EC 6.1.1.1). Catalysed by tyrosyl-tRNA synthetase: Cyan7425_0857.
* L-Alanine => L-Alanyl-tRNA. ATP + L-Alanine + tRNA(Ala) <=> AMP + Diphosphate + L-Alanyl-tRNA (R03038, EC 6.1.1.7). Catalysed by alanyl-tRNA synthetase: Cyan7425_0658.
* L-Arginine => L-Arginyl-tRNA(Arg). ATP + L-Arginine + tRNA(Arg) <=> AMP + Diphosphate + L-Arginyl-tRNA(Arg) (R03646, EC 6.1.1.19). Catalysed by arginyl-tRNA synthetase: Cyan7425_3671.
* L-Asparagine => L-Asparaginyl-tRNA(Asn). ATP + L-Asparagine + tRNA(Asn) <=> AMP + Diphosphate + L-Asparaginyl-tRNA(Asn) (R03648, EC 6.1.1.22). Catalysed by asparaginyl-tRNA synthetase: Cyan7425_3921.
* L-Asparaginyl-tRNA(Asn) => L-Aspartyl-tRNA(Asn). L-Asparaginyl-tRNA(Asn) + L-Glutamate + Orthophosphate + ADP <=> L-Aspartyl-tRNA(Asn) + L-Glutamine + ATP + H2O (R04212, EC 6.3.5.6). Catalysed by aspartyl-tRNA(Asn)/glutamyl-tRNA(Gln) amidotransferase subunit A: Cyan7425_2535; aspartyl-tRNA(Asn)/glutamyl-tRNA(Gln) amidotransferase subunit B: Cyan7425_1438; aspartyl-tRNA(Asn)/glutamyl-tRNA(Gln) amidotransferase subunit C: Cyan7425_0551.
* L-Cysteine => L-Cysteinyl-tRNA(Cys). ATP + L-Cysteine + tRNA(Cys) <=> AMP + Diphosphate + L-Cysteinyl-tRNA(Cys) (R03650, EC 6.1.1.16). Catalysed by cysteinyl-tRNA synthetase: Cyan7425_5208.
* Glutaminyl-tRNA => L-Glutamyl-tRNA(Gln). Glutaminyl-tRNA + L-Glutamate + Orthophosphate + ADP <=> L-Glutamyl-tRNA(Gln) + L-Glutamine + ATP + H2O (R03905, EC 6.3.5.7). Catalysed by aspartyl-tRNA(Asn)/glutamyl-tRNA(Gln) amidotransferase subunit A: Cyan7425_2535; aspartyl-tRNA(Asn)/glutamyl-tRNA(Gln) amidotransferase subunit B: Cyan7425_1438; aspartyl-tRNA(Asn)/glutamyl-tRNA(Gln) amidotransferase subunit C: Cyan7425_0551.
* Glycine => Glycyl-tRNA(Gly). ATP + Glycine + tRNA(Gly) <=> AMP + Diphosphate + Glycyl-tRNA(Gly) (R03654, EC 6.1.1.14). Catalysed by glycyl-tRNA synthetase alpha chain: Cyan7425_2056; glycyl-tRNA synthetase beta chain: Cyan7425_4587.
* L-Histidine => L-Histidyl-tRNA(His). ATP + L-Histidine + tRNA(His) <=> AMP + Diphosphate + L-Histidyl-tRNA(His) (R03655, EC 6.1.1.21). Catalysed by histidyl-tRNA synthetase: Cyan7425_1257.
* L-Isoleucine => L-Isoleucyl-tRNA(Ile). ATP + L-Isoleucine + tRNA(Ile) <=> AMP + Diphosphate + L-Isoleucyl-tRNA(Ile) (R03656, EC 6.1.1.5). Catalysed by isoleucyl-tRNA synthetase: Cyan7425_3114.
* L-Leucine => L-Leucyl-tRNA. ATP + L-Leucine + tRNA(Leu) <=> AMP + Diphosphate + L-Leucyl-tRNA (R03657, EC 6.1.1.4). Catalysed by leucyl-tRNA synthetase: Cyan7425_3031.
* L-Lysine => L-Lysyl-tRNA. ATP + L-Lysine + tRNA(Lys) <=> AMP + Diphosphate + L-Lysyl-tRNA (R03658, EC 6.1.1.6). Catalysed by lysyl-tRNA synthetase, class II: Cyan7425_0384.
* L-Methionine => L-Methionyl-tRNA. ATP + L-Methionine + tRNA(Met) <=> AMP + Diphosphate + L-Methionyl-tRNA (R03659, EC 6.1.1.10). Catalysed by methionyl-tRNA synthetase: Cyan7425_3334.
* L-Methionyl-tRNA + 10-Formyltetrahydrofolate <=> Tetrahydrofolate + N-Formylmethionyl-tRNA (R03940, EC 2.1.2.9). Catalysed by methionyl-tRNA formyltransferase: Cyan7425_3948.
* L-Phenylalanine => L-Phenylalanyl-tRNA(Phe). ATP + L-Phenylalanine + tRNA(Phe) <=> AMP + Diphosphate + L-Phenylalanyl-tRNA(Phe) (R03660, EC 6.1.1.20). Catalysed by phenylalanyl-tRNA synthetase alpha chain: Cyan7425_3303; phenylalanyl-tRNA synthetase beta chain: Cyan7425_0396.
* L-Proline => L-Prolyl-tRNA(Pro). ATP + L-Proline + tRNA(Pro) <=> AMP + Diphosphate + L-Prolyl-tRNA(Pro) (R03661, EC 6.1.1.15). Catalysed by prolyl-tRNA synthetase: Cyan7425_1354.
* L-Serine => L-Seryl-tRNA(Ser). ATP + L-Serine + tRNA(Ser) <=> AMP + Diphosphate + L-Seryl-tRNA(Ser) (R03662, EC 6.1.1.11). Catalysed by seryl-tRNA synthetase: Cyan7425_4645.
* L-Threonine => L-Threonyl-tRNA(Thr). ATP + L-Threonine + tRNA(Thr) <=> AMP + Diphosphate + L-Threonyl-tRNA(Thr) (R03663, EC 6.1.1.3). Catalysed by threonyl-tRNA synthetase: Cyan7425_0387.
* L-Tryptophan => L-Tryptophanyl-tRNA(Trp). ATP + L-Tryptophan + tRNA(Trp) <=> AMP + Diphosphate + L-Tryptophanyl-tRNA(Trp) (R03664, EC 6.1.1.2). Catalysed by tryptophanyl-tRNA synthetase: Cyan7425_4238.
* L-Valine => L-Valyl-tRNA(Val). ATP + L-Valine + tRNA(Val) <=> AMP + Diphosphate + L-Valyl-tRNA(Val) (R03665, EC 6.1.1.9). Catalysed by valyl-tRNA synthetase: Cyan7425_1070.
* L-Aspartate => L-Aspartyl-tRNA(Asp). tRNA(Asp) + L-Aspartate + ATP <=> L-Aspartyl-tRNA(Asp) + Diphosphate + AMP (R05577, EC 6.1.1.12). Catalysed by aspartyl-tRNA synthetase: Cyan7425_0961.
* L-Glutamate => L-Glutamyl-tRNA(Glu). tRNA(Glu) + L-Glutamate + ATP <=> L-Glutamyl-tRNA(Glu) + Diphosphate + AMP (R05578, EC 6.1.1.17). Catalysed by glutamyl-tRNA synthetase: Cyan7425_3196.
* L-Serine => L-Seryl-tRNA(Sec). ATP + L-Serine + tRNA(Sec) <=> AMP + Diphosphate + L-Seryl-tRNA(Sec) (R08218, EC 6.1.1.11). Catalysed by seryl-tRNA synthetase: Cyan7425_4645.

Other genes on the map
* Cyan7425_R0008: tRNA-Ala [K14218]
* Cyan7425_R0023: tRNA-Ala [K14218]
* Cyan7425_R0031: tRNA-Ala [K14218]
* Cyan7425_R0041: tRNA-Ala [K14218]
* Cyan7425_R0002: tRNA-Arg [K14219]
* Cyan7425_R0015: tRNA-Arg [K14219]
* Cyan7425_R0019: tRNA-Arg [K14219]
* Cyan7425_R0021: tRNA-Arg [K14219]
* Cyan7425_R0044: tRNA-Asn [K14220]
* Cyan7425_R0048: tRNA-Asp [K14221]
* Cyan7425_R0013: tRNA-Cys [K14222]
* Cyan7425_R0049: tRNA-Gln [K14223]
* Cyan7425_R0045: tRNA-Glu [K14224]
* Cyan7425_R0018: tRNA-Gly [K14225]
* Cyan7425_R0029: tRNA-Gly [K14225]
* Cyan7425_R0056: tRNA-Gly [K14225]
* Cyan7425_R0001: tRNA-His [K14226]
* Cyan7425_R0007: tRNA-Ile [K14227]
* Cyan7425_R0042: tRNA-Ile [K14227]
* Cyan7425_R0024: tRNA-Leu [K14228]
* Cyan7425_R0026: tRNA-Leu [K14228]
* Cyan7425_R0028: tRNA-Leu [K14228]
* Cyan7425_R0037: tRNA-Leu [K14228]
* Cyan7425_R0055: tRNA-Leu [K14228]
* Cyan7425_R0005: tRNA-Lys [K14229]
* Cyan7425_R0027: tRNA-Lys [K14229]
* Cyan7425_R0004: tRNA-Met [K14230]
* Cyan7425_R0011: tRNA-Met [K14230]
* Cyan7425_R0032: tRNA-Met [K14230]
* Cyan7425_R0053: tRNA-Phe [K14231]
* Cyan7425_R0020: tRNA-Pro [K14232]
* Cyan7425_R0033: tRNA-Pro [K14232]
* Cyan7425_R0050: tRNA-Pro [K14232]
* Cyan7425_R0051: tRNA-Pro [K14232]
* Cyan7425_R0014: tRNA-Ser [K14233]
* Cyan7425_R0017: tRNA-Ser [K14233]
* Cyan7425_R0047: tRNA-Ser [K14233]
* Cyan7425_R0054: tRNA-Ser [K14233]
* Cyan7425_R0034: tRNA-Thr [K14234]
* Cyan7425_R0036: tRNA-Thr [K14234]
* Cyan7425_R0057: tRNA-Thr [K14234]
* Cyan7425_R0003: tRNA-Trp [K14235]
* Cyan7425_R0035: tRNA-Tyr [K14236]
* Cyan7425_R0016: tRNA-Val [K14237]
* Cyan7425_R0022: tRNA-Val [K14237]
* Cyan7425_R0025: tRNA-Val [K14237]
